Oxidative phosphorylation in Gordonia araii NBRC 100433

Class: Energy metabolism. Proteins placed by automatic annotation (unreviewed entries).

Member: cytochrome-c oxidase (EC 7.1.1.9). Genes: ctaD (GOARA_061_00960, G7H482)
  4 Fe(II)-[cytochrome c] + O2 + 8 H(+)(in) = 4 Fe(III)-[cytochrome c] + 2 H2O + 4 H(+)(out) [RHEA:11436]
